Organism: Mus musculus
Source: Rat Genome Database disease ontology annotations
Evidence codes: ISO sequence orthology

Genes annotated directly (2):
- Frem2 (Fras1 related extracellular matrix protein 2): ISO from ClinVar PMID:25741868
- Cyp1b1 (cytochrome P450, family 1, subfamily b, polypeptide 1): ISO from ClinVar PMID:10655546

Further genes annotated to more specific terms (6):
Flt1, Foxc1, Kdr, Ltbp2, Tek, Tyr

Disease: primary congenital glaucoma
A glaucoma that is characterized by damage to the optic nerves that reduces peripheral vision and leads to blindness, has material basis in mutation in the MYOC gene and appears before the age of 5 without other associated abnormalities.
Identifier: DOID:0050593
Parent terms: is a monogenic disease; is a physical disorder; is a glaucoma; is a Hereditary Eye Diseases
Child terms with annotated genes: buphthalmos (5); hydrophthalmos (7); Primary Congenital Glaucoma 3, D (1); Primary Congenital Glaucoma 3, E (1); Glaucoma 3, Primary Infantile, B (3)
